One subsystem of Gut microbiome atlas model msp_1250, a genome-scale metabolic model of Drancourtella sp. An12 & An57 (metagenomic species pangenome msp_1250): 17 reactions.
The model file names no subsystems; reactions are grouped by the subsystem or pathway that their identifiers have in BiGG, VMH, KEGG or MetaCyc, so a group may be only a fragment of its pathway.

1. beta-D-Glucoside glucohydrolase, EC 3.2.1.21
   H2O + CELB → 2 beta-D-Glucose  (cytosol)

2. 1,4-beta-D-Glucan glucohydrolase, EC 3.2.1.74, 3.2.1.21
   H2O + CELB → 2 D-Glucose  (cytosol)

3. Amylomaltase (maltotriose), EC 2.4.1.25
   Maltose + Amylotriose ⇌ D-Glucose + Maltotetraose  (cytosol)

4. Amylomaltase (maltotetraose), EC 2.4.1.25
   Maltose + Maltotetraose ⇌ D-Glucose + Maltopentaose  (cytosol)

5. Amylomaltase (maltopentaose), EC 2.4.1.25
   Maltose + Maltopentaose ⇌ D-Glucose + Maltohexaose  (cytosol)

6. beta-D-Glucose 1-phosphate 1,6-phosphomutase, EC 5.4.2.6
   beta-D-Glucose 1-phosphate ⇌ beta-D-Glucose 6-phosphate  (cytosol)

7. Protein-N(pai)-phosphohistidine:sugar N(pai)-phosphotransferase, EC 2.7.1.69
   H+ + Sucrose + Protein N-pros-phosphohistidine → 6-Phosphosucrose + Protein histidine  (cytosol)

8. Sucrose 6-phosphate fructohydrolase, EC 3.2.1.26
   H2O + 6-Phosphosucrose → D-glucose-6-phosphate + D-Fructose  (cytosol)

9. 1,4-alpha-D-Glucan:orthophosphate alpha-D-glucosyltransferase, EC 2.4.1.1
   Phosphate + H+ + Starch ⇌ Glucose-1-phosphate + Amylose  (cytosol)

10. ATP:alpha-D-glucose-1-phosphate adenyltransferase, EC 2.7.7.27
   ATP + Glucose-1-phosphate ⇌ PPi + ADPglucose  (cytosol)

11. Cyclomaltodextrin dextrin-hydrolase (decyclizing), EC 3.2.1.54
   H2O + Cyclomaltodextrin → Maltodextrin  (cytosol)

12. D-Glucoside glucohydrolase, EC 3.2.1.21
   H2O + D-Glucoside → D-Glucose + ROH  (cytosol)

13. rxn11965, EC 2.7.1.69
   H+ + TRHL + Protein N-pros-phosphohistidine → Trehalose 6-phosphate + Protein histidine  (cytosol)

14. alpha,alpha-Trehalose-6-phosphate phosphoglucohydrolase, EC 3.2.1.122, 3.2.1.93
   H2O + Trehalose 6-phosphate → D-Glucose + D-glucose-6-phosphate  (cytosol)

15. 1,4-alpha-D-Glucan maltohydrolase, EC 3.2.1.2
   Starch → 4 D-Glucose + Maltose  (cytosol)

16. alpha-D-Glucoside glucohydrolase, EC 3.2.1.20
   H2O + Maltose → 2 D-Glucose  (cytosol)

17. Protein-N(pai)-phosphohistidine:sugar N(pai)-phosphotransferase, EC 2.7.1.69
   H+ + Maltose + Protein N-pros-phosphohistidine → maltose-6-phosphate + Protein histidine  (cytosol)

Subsystem: Starch and sucrose metabolism